Pyrimidine metabolism in Actinopolyspora mortivallis DSM 44261 HS 1
Subsystem of EMBL GEMs Actinopolyspora mortivallis DSM 44261 HS 1, a genome-scale metabolic model of Actinopolyspora mortivallis DSM 44261 HS 1. It holds 4 reactions and 3 genes.
The model file names no subsystems; reactions are grouped by the subsystem or pathway that their identifiers have in BiGG, VMH, KEGG or MetaCyc, so a group may be only a fragment of its pathway.

- DCMP + H+ + H2O <=> DUMP + Ammonium in the cytosol. DCMP deaminase (EC 3.5.4.12), encoded by WP_019853349.1.
- CTP + H+ + H2O => Ammonium + UTP in the cytosol. DCTP deaminase (EC 3.5.4.13), encoded by WP_019856207.1.
- Cytidine + ITP => CMP + H+ + IDP in the cytosol. ITP:cytidine 5'-phosphotransferase (EC 2.7.1.48), encoded by WP_019854880.1.
- ITP + Uridine => H+ + IDP + UMP in the cytosol. Uridine kinase (ITP:Uridine) (EC 2.7.1.48), encoded by WP_019854880.1.